Organism: Pyrenophora teres f. teres 0-1. Proteins placed by automatic annotation (unreviewed entries).

Sub-pathway: 2-oxobutanoate from L-threonine
Step 1 of 1: threonine ammonia-lyase (EC 4.3.1.19). Genes: PTT_10000 (E3RN70)
  L-threonine = 2-oxobutanoate + NH4(+) [RHEA:22108]

Sub-pathway: L-isoleucine from 2-oxobutanoate
Step 1 of 4: acetolactate synthase (EC 2.2.1.6). Genes: PTT_07605 (E3RI12)
  2 pyruvate + H(+) = (2S)-2-acetolactate + CO2 [RHEA:25249]
Step 2 of 4: ketol-acid reductoisomerase (NADP(+)) (EC 1.1.1.86); ketol-acid reductoisomerase [NAD(P)(+)] (EC 1.1.1.383). Genes: PTT_14979 (E3RZC0)
  (2R)-2,3-dihydroxy-3-methylbutanoate + NADP(+) = (2S)-2-acetolactate + NADPH + H(+) [RHEA:22068]
  (2R,3R)-2,3-dihydroxy-3-methylpentanoate + NADP(+) = (S)-2-ethyl-2-hydroxy-3-oxobutanoate + NADPH + H(+) [RHEA:13493]
Step 3 of 4: dihydroxy-acid dehydratase (EC 4.2.1.9). Genes: PTT_09184 (E3RLE4)
  (2R)-2,3-dihydroxy-3-methylbutanoate = 3-methyl-2-oxobutanoate + H2O [RHEA:24809]
  (2R,3R)-2,3-dihydroxy-3-methylpentanoate = (S)-3-methyl-2-oxopentanoate + H2O [RHEA:27694]

Not placed at a step:
Other members. Genes: PTT_12731 (E3RUG8)

Pathway: L-isoleucine biosynthesis (amino-acid biosynthesis) in Pyrenophora teres f. teres 0-1.
